salicylate glucosides biosynthesis IV

Organism: Dioscorea rotundata
Source: DrotundataCyc enzyme list, placed on PMN pathways by enzyme name (computationally predicted pathway/genome database)

Reactions in order:
1. salicylate + UDP-α-D-glucose => salicylate 2-O-β-D-glucoside + UDP + H+ (EC 2.4.1; RXN-11658)
   enzyme: salicylate glucosyltransferase, encoded by DRNTG_35467, DRNTG_14551, DRNTG_14975, DRNTG_01689, DRNTG_20936, DRNTG_03491, DRNTG_03492, DRNTG_03493, DRNTG_04571, DRNTG_04572, DRNTG_06992, DRNTG_06993, DRNTG_05923, DRNTG_30965

Genes (14): DRNTG_35467, DRNTG_14551, DRNTG_14975, DRNTG_01689, DRNTG_20936, DRNTG_03491, DRNTG_03492, DRNTG_03493, DRNTG_04571, DRNTG_04572, DRNTG_06992, DRNTG_06993, DRNTG_05923, DRNTG_30965

Identifier: PWY-6762
Synonyms: SA glucosides biosynthesis IV; salicylate 2-O-β-D-glucoside biosynthesis; salicylic acid glucosides biosynthesis IV; SAG-β-D-glucoside biosynthesis; salicylic acid 2-O-β-D-glucoside biosynthesis
Pathway class: Salicylate Biosynthesis
Evidence in the reference record: experimental
References: PMID 20177744, 18248508

Summary (from the reference record of this pathway):
General Background Salicylic acid (salicylate; SA) is an aromatic compound commonly found throughout the plant kingdom that is also found in some bacteria. In plants SA affects numerous biological and physiological processes, including plant defense (via the systematic acquired resistance system [PMID 15283665, 12873532]), allelopathy, flowering, and stomatal movement. Given its important signaling role, plants often chemically modify SA by attaching glycosyl, methyl, or other groups to SA to alters its activity, volatility, or other properties. In particular, salicylate 2-O-β-D-glucoside (SAG) is believed to be more water-soluble than SA, thus enabling it enter the vacuole more easily via an ABC transporter or a H+-antiporter [PMID 15032822, 15871031]. This process may serve to prevent plants from being over-exposed to active SA and/or may enable the storage of this important signaling compound [PMID 18248508]. Notably, in some species, enzymes that perform this glucosylation are up-regulated as levels of SA rise. About This Pathway A number of plant species have been shown to catalyze the formation of SAG, such as Nicotiana tabacum (tobacco) [PMID 15871031], Populus (poplar) species and hybrids, [PMID 20177744, 17599371], Brassica napus [PMID 19449088], and Oryza sativa (rice) [PMID 12228500]. SAG may be further modified to produce additional salicylate glucosides that differ between species. For example, 2,5-dihydroxybenzoate 2-O-β-D-glucoside is made by Arabidopsis thaliana col (see salicylate glucosides biosynthesis I) [PMID 18248508].
